Glycolysis in Anaerocolumna chitinilytica

Class: Carbohydrate degradation. Proteins placed by automatic annotation (unreviewed entries).

Sub-pathway: D-glyceraldehyde 3-phosphate and glycerone phosphate from D-glucose
Step 2 of 4: glucose-6-phosphate isomerase (EC 5.3.1.9). Genes: pgi (bsdcttw_00650, A0A7I8DI37)
  alpha-D-glucose 6-phosphate = beta-D-fructose 6-phosphate [RHEA:11816]
Step 3 of 4: diphosphate--fructose-6-phosphate 1-phosphotransferase (EC 2.7.1.90). Genes: pfp (bsdcttw_48830, A0A7M3SB75)
  beta-D-fructose 6-phosphate + diphosphate = beta-D-fructose 1,6-bisphosphate + phosphate + H(+) [RHEA:13613]
Step 3 of 4: 6-phosphofructokinase (EC 2.7.1.11). Genes: pfkA (bsdcttw_42300, A0A7M3S9C2)
  beta-D-fructose 6-phosphate + ATP = beta-D-fructose 1,6-bisphosphate + ADP + H(+) [RHEA:16109]

Sub-pathway: D-glyceraldehyde 3-phosphate from glycerone phosphate
Step 1 of 1: triose-phosphate isomerase (EC 5.3.1.1). Genes: tpiA (bsdcttw_35400, A0A7I8DQ28)
  D-glyceraldehyde 3-phosphate = dihydroxyacetone phosphate [RHEA:18585]

Sub-pathway: pyruvate from D-glyceraldehyde 3-phosphate
Step 2 of 5: phosphoglycerate kinase (EC 2.7.2.3). Genes: pgk (bsdcttw_35410, A0A7I8DPY8)
  (2R)-3-phosphoglycerate + ATP = (2R)-3-phospho-glyceroyl phosphate + ADP [RHEA:14801]
Step 3 of 5: phosphoglycerate mutase (2,3-diphosphoglycerate-dependent) (EC 5.4.2.11); phosphoglycerate mutase (2,3-diphosphoglycerate-independent) (EC 5.4.2.12). Genes: gpmI (bsdcttw_35390, A0A7I8DQ02)
  (2R)-2-phosphoglycerate = (2R)-3-phosphoglycerate [RHEA:15901]
Step 4 of 5: phosphopyruvate hydratase (EC 4.2.1.11). Genes: eno (bsdcttw_10430, A0A7I8DI44), eno (bsdcttw_34520, A0A7I8DT53)
  (2R)-2-phosphoglycerate = phosphoenolpyruvate + H2O [RHEA:10164]
Step 5 of 5: pyruvate kinase (EC 2.7.1.40). Genes: pyk (bsdcttw_24410, A0A7I8DM02)
  pyruvate + ATP = phosphoenolpyruvate + ADP + H(+) [RHEA:18157]
